One subsystem of EMBL GEMs Arenibacter algicola SMS7, a genome-scale metabolic model of Arenibacter algicola SMS7: 116 reactions and 40 genes.
The model file names no subsystems; reactions are grouped by the subsystem or pathway that their identifiers have in BiGG, VMH, KEGG or MetaCyc, so a group may be only a fragment of its pathway.

1. 2-Acyl-sn-glycero-3-phosphoethanolamine (n-C12:0) transporter via facilitated diffusion (periplasm)
   2-Acyl-sn-glycero-3-phosphoethanolamine (n-C12:0) [periplasm] → 2-Acyl-sn-glycero-3-phosphoethanolamine (n-C12:0) [cytosol]

2. 2-Acyl-sn-glycero-3-phosphoethanolamine (n-C14:0) transporter via facilitated diffusion (periplasm)
   2-Acyl-sn-glycero-3-phosphoethanolamine (n-C14:0) [periplasm] → 2-Acyl-sn-glycero-3-phosphoethanolamine (n-C14:0) [cytosol]

3. 2-Acyl-sn-glycero-3-phosphoethanolamine (n-C14:1) transporter via facilitated diffusion (periplasm)
   2-Acyl-sn-glycero-3-phosphoethanolamine (n-C14:1) [periplasm] → 2-Acyl-sn-glycero-3-phosphoethanolamine (n-C14:1) [cytosol]

4. 2-Acyl-sn-glycero-3-phosphoethanolamine (n-C16:0) transporter via facilitated diffusion (periplasm)
   2-Acyl-sn-glycero-3-phosphoethanolamine (n-C16:0) [periplasm] → 2-Acyl-sn-glycero-3-phosphoethanolamine (n-C16:0) [cytosol]

5. 2-Acyl-sn-glycero-3-phosphoethanolamine (n-C16:1) transporter via facilitated diffusion (periplasm)
   2-Acyl-sn-glycero-3-phosphoethanolamine (n-C16:1) [periplasm] → 2-Acyl-sn-glycero-3-phosphoethanolamine (n-C16:1) [cytosol]

6. 2-Acyl-sn-glycero-3-phosphoethanolamine (n-C18:0) transporter via facilitated diffusion (periplasm)
   2-Acyl-sn-glycero-3-phosphoethanolamine (n-C18:0) [periplasm] → 2-Acyl-sn-glycero-3-phosphoethanolamine (n-C18:0) [cytosol]

7. 2-Acyl-sn-glycero-3-phosphoethanolamine (n-C18:1) transporter via facilitated diffusion (periplasm)
   2-Acyl-sn-glycero-3-phosphoethanolamine (n-C18:1) [periplasm] → 2-Acyl-sn-glycero-3-phosphoethanolamine (n-C18:1) [cytosol]

8. 2-Acyl-sn-glycero-3-phosphoglycerol (n-C12:0) transporter via facilitated diffusion (periplasm)
   2-Acyl-sn-glycero-3-phosphoglycerol (n-C12:0) [periplasm] → 2-Acyl-sn-glycero-3-phosphoglycerol (n-C12:0) [cytosol]

9. 2-Acyl-sn-glycero-3-phosphoglycerol (n-C14:0) transporter via facilitated diffusion (periplasm)
   2-Acyl-sn-glycero-3-phosphoglycerol (n-C14:0) [periplasm] → 2-Acyl-sn-glycero-3-phosphoglycerol (n-C14:0) [cytosol]

10. 2-Acyl-sn-glycero-3-phosphoglycerol (n-C14:1) transporter via facilitated diffusion (periplasm)
   2-Acyl-sn-glycero-3-phosphoglycerol (n-C14:1) [periplasm] → 2-Acyl-sn-glycero-3-phosphoglycerol (n-C14:1) [cytosol]

11. 2-Acyl-sn-glycero-3-phosphoglycerol (n-C16:0) transporter via facilitated diffusion (periplasm)
   2-Acyl-sn-glycero-3-phosphoglycerol (n-C16:0) [periplasm] → 2-Acyl-sn-glycero-3-phosphoglycerol (n-C16:0) [cytosol]

12. 2-Acyl-sn-glycero-3-phosphoglycerol (n-C16:1) transporter via facilitated diffusion (periplasm)
   2-Acyl-sn-glycero-3-phosphoglycerol (n-C16:1) [periplasm] → 2-Acyl-sn-glycero-3-phosphoglycerol (n-C16:1) [cytosol]

13. 2-Acyl-sn-glycero-3-phosphoglycerol (n-C18:0) transporter via facilitated diffusion (periplasm)
   2-Acyl-sn-glycero-3-phosphoglycerol (n-C18:0) [periplasm] → 2-Acyl-sn-glycero-3-phosphoglycerol (n-C18:0) [cytosol]

14. 2-Acyl-sn-glycero-3-phosphoglycerol (n-C18:1) transporter via facilitated diffusion (periplasm)
   2-Acyl-sn-glycero-3-phosphoglycerol (n-C18:1) [periplasm] → 2-Acyl-sn-glycero-3-phosphoglycerol (n-C18:1) [cytosol]

15. H+/Isovalerate symport (periplasm)
   H+ [periplasm] + 3-Methylbutanoic acid [periplasm] → H+ [cytosol] + 3-Methylbutanoic acid [cytosol]
   Genes: WP_093979215.1

16. Na+/Isovalerate symport (periplasm)
   Sodium [periplasm] + 3-Methylbutanoic acid [periplasm] → Sodium [cytosol] + 3-Methylbutanoic acid [cytosol]
   Genes: WP_093979215.1

17. 3OXOADPt LPAREN pp RPAREN
   H+ [periplasm] + 3-Oxoadipate [periplasm] ⇌ H+ [cytosol] + 3-Oxoadipate [cytosol]

18. 4-hydroxybenzoaldehyde transport in via proton symport  (periplasm)
   H+ [periplasm] + 4-Hydroxybenzaldehyde [periplasm] → H+ [cytosol] + 4-Hydroxybenzaldehyde [cytosol]

19. 4 hydroxyphenylacetate transport in via proton symport periplasm
   H+ [periplasm] + 4-Hydroxyphenylacetate [periplasm] → H+ [cytosol] + 4-Hydroxyphenylacetate [cytosol]
   Genes: WP_072864300.1

20. 5-Dehydro-D-gluconate transport via proton symport, reversible (periplasm)
   5-Dehydro-D-gluconate [periplasm] + H+ [periplasm] ⇌ 5-Dehydro-D-gluconate [cytosol] + H+ [cytosol]
   Genes: WP_093977386.1

21. Acetate reversible transport via proton symport (periplasm)
   Acetate [periplasm] + H+ [periplasm] ⇌ Acetate [cytosol] + H+ [cytosol]
   Genes: WP_093979215.1

22. Na+/Acetate symport (periplasm)
   Acetate [periplasm] + Sodium [periplasm] ⇌ Acetate [cytosol] + Sodium [cytosol]
   Genes: WP_093979215.1 or WP_093979743.1

23. L-arabinose transport via proton antiport (periplasm)
   L-Arabinose [cytosol] + H+ [periplasm] → H+ [cytosol] + L-Arabinose [periplasm]
   Genes: WP_093979828.1

24. Arsenite transporter via sodium antiport (periplasm)
   Arsenite [cytosol] + Sodium [periplasm] → Sodium [cytosol] + Arsenite [periplasm]
   Genes: WP_093978743.1

25. L-aspartate transport in via proton symport (periplasm)
   L-Aspartate [periplasm] + H+ [periplasm] → L-Aspartate [cytosol] + H+ [cytosol]
   Genes: WP_093980105.1 or WP_093980106.1

26. Butanol transport via proton symport (periplasm)
   H+ [periplasm] + Butanol [periplasm] ⇌ H+ [cytosol] + Butanol [cytosol]

27. Butyrate transport via proton symport, reversible (periplasm)
   Butyrate (n-C4:0) [periplasm] + H+ [periplasm] ⇌ Butyrate (n-C4:0) [cytosol] + H+ [cytosol]
   Genes: WP_093979215.1

28. Butyrate transport via sodium symport (periplasm)
   Butyrate (n-C4:0) [periplasm] + Sodium [periplasm] → Butyrate (n-C4:0) [cytosol] + Sodium [cytosol]
   Genes: WP_093979215.1

29. Benzyl alcohol transport in via proton symport (periplasm)
   H+ [periplasm] + Benzyl alcohol [periplasm] → H+ [cytosol] + Benzyl alcohol [cytosol]

30. Calcium transport via ABC system (periplasm), EC 3.6.3.8
   ATP [cytosol] + H2O [cytosol] + Calcium [periplasm] → ADP [cytosol] + Calcium [cytosol] + H+ [cytosol] + Phosphate [cytosol]
   Genes: WP_093979341.1

31. Catechol transport via diffusion   periplasm
   Catechol [periplasm] ⇌ Catechol [cytosol]

32. Cadmium (Cd+2) transport out via proton antiport (periplasm)
   Cadmium [cytosol] + H+ [periplasm] + Potassium [periplasm] → H+ [cytosol] + Potassium [cytosol] + Cadmium [periplasm]
   Genes: (WP_093977906.1 and WP_093978612.1 and WP_093979236.1 and WP_093980063.1) or (WP_093978477.1 and WP_093980063.1 and WP_093980562.1 and WP_093980563.1)

33. L-Cysteinylglycine (Cys-Gly) transport via ABC system (periplasm)
   ATP [cytosol] + H2O [cytosol] + Cys-Gly [periplasm] → ADP [cytosol] + Cys-Gly [cytosol] + H+ [cytosol] + Phosphate [cytosol]

34. Citrate transport via succinate antiport (periplasm)
   Succinate [cytosol] + Citrate [periplasm] → Citrate [cytosol] + Succinate [periplasm]
   Genes: WP_093977127.1

35. CO2 transporter via diffusion (periplasm)
   CO2 [periplasm] ⇌ CO2 [cytosol]
   Genes: none (spontaneous)

36. Cobalt transport out via proton antiporter (periplasm)
   Co2+ [cytosol] + H+ [periplasm] + Potassium [periplasm] → H+ [cytosol] + Potassium [cytosol] + Co2+ [periplasm]
   Genes: (WP_093977906.1 and WP_093978612.1 and WP_093979236.1 and WP_093980063.1) or (WP_093978477.1 and WP_093980063.1 and WP_093980562.1 and WP_093980563.1)

37. D-alanine transport in via proton symport (periplasm)
   D-Alanine [periplasm] + H+ [periplasm] → D-Alanine [cytosol] + H+ [cytosol]

38. D-arabinose transport via proton antiport (periplasm)
   H+ [periplasm] + D Arabinose [cytosol] → H+ [cytosol] + D Arabinose [periplasm]
   Genes: WP_093977999.1 or WP_093979828.1

39. Deoxy D ribose transport via proton symport periplasm
   H+ [periplasm] + Deoxyribose [periplasm] ⇌ H+ [cytosol] + Deoxyribose [cytosol]
   Genes: WP_031441981.1

40. Ethanol reversible transport via diffusion (periplasm)
   Ethanol [periplasm] ⇌ Ethanol [cytosol]
   Genes: none (spontaneous)

41. Fatty-acid--CoA ligase (isobutanoate transport via vectoral Co-A coupling)
   ATP [cytosol] + Coenzyme A [cytosol] + H+ [periplasm] + Isobutyrate [periplasm] → AMP [cytosol] + H+ [cytosol] + Diphosphate [cytosol] + Isobutyryl-CoA [cytosol]

42. Iron (III) transport via ABC system (GTP) (periplasm)
   GTP [cytosol] + H2O [cytosol] + Fe3+ [periplasm] → Fe3+ [cytosol] + GDP [cytosol] + H+ [cytosol] + Phosphate [cytosol]
   Genes: WP_093977147.1

43. Enterochelin transport (secretion)
   Enterochelin [cytosol] + H+ [periplasm] → H+ [cytosol] + Enterochelin [periplasm]
   Genes: WP_093979131.1

44. L-fucose transport via proton symport (periplasm)
   L-Fucose [periplasm] + H+ [periplasm] ⇌ L-Fucose [cytosol] + H+ [cytosol]
   Genes: WP_031441981.1

45. Sn-glycerol-3-phosphoglycerol transport via ABC system (periplasm)
   ATP [cytosol] + H2O [cytosol] + Glycerophosphoglycerol [periplasm] → ADP [cytosol] + Glycerophosphoglycerol [cytosol] + H+ [cytosol] + Phosphate [cytosol]

46. D-galacturonate transport via proton symport, reversible (periplasm)
   D-Galacturonate [periplasm] + H+ [periplasm] ⇌ D-Galacturonate [cytosol] + H+ [cytosol]
   Genes: WP_093978957.1

47. D-gluconate transport via proton symport, reversible (periplasm)
   D-Gluconate [periplasm] + H+ [periplasm] ⇌ D-Gluconate [cytosol] + H+ [cytosol]
   Genes: WP_093977386.1 or WP_093980205.1

48. D-glucose transport in via proton symport (periplasm)
   D-Glucose [periplasm] + H+ [periplasm] → D-Glucose [cytosol] + H+ [cytosol]
   Genes: WP_051891902.1

49. D-glucuronate transport via proton symport, reversible (periplasm)
   D-Glucuronate [periplasm] + H+ [periplasm] ⇌ D-Glucuronate [cytosol] + H+ [cytosol]
   Genes: WP_093978957.1

50. L-glutamate transport via proton symport, reversible (periplasm)
   L-Glutamate [periplasm] + H+ [periplasm] ⇌ L-Glutamate [cytosol] + H+ [cytosol]
   Genes: WP_093980105.1 or WP_093980106.1

51. Glycerol-3-phosphate : phosphate antiporter (periplasm)
   Phosphate [cytosol] + Glycerol 3-phosphate [periplasm] → Glycerol 3-phosphate [cytosol] + Phosphate [periplasm]
   Genes: WP_093978283.1

52. Glycolate transport via sodium symport (periplasm)
   Glycolate [periplasm] + Sodium [periplasm] → Glycolate [cytosol] + Sodium [cytosol]
   Genes: WP_093979743.1

53. Glycerol transport via channel (periplasm)
   Glycerol [cytosol] ⇌ Glycerol [periplasm]
   Genes: none (spontaneous)

54. H2O transport via diffusion (periplasm)
   H2O [periplasm] ⇌ H2O [cytosol]
   Genes: none (spontaneous)

55. Hydrogen transport diffusion (periplasm)
   H2 [periplasm] ⇌ H2 [cytosol]
   Genes: none (spontaneous)

56. Hexanoate transport via proton symport, reversible (periplasm)
   H+ [periplasm] + Hexanoate (n-C6:0) [periplasm] ⇌ H+ [cytosol] + Hexanoate (n-C6:0) [cytosol]

57. Hypoxanthine transport (periplasm)
   Hypoxanthine [periplasm] ⇌ Hypoxanthine [cytosol]

58. L-idonate transport via proton symport, reversible (periplasm), EC 3.6.3
   H+ [periplasm] + L-Idonate [periplasm] ⇌ H+ [cytosol] + L-Idonate [cytosol]
   Genes: WP_093977386.1

59. Na+/myo-inositol symporter (periplasm)
   Myo-Inositol [periplasm] + Sodium [periplasm] → Myo-Inositol [cytosol] + Sodium [cytosol]
   Genes: WP_093980464.1

60. KDO(2)-lipid IV A transport via ABC system (periplasm)
   ATP [cytosol] + H2O [cytosol] + KDO(2)-lipid IV(A) [cytosol] → ADP [cytosol] + H+ [cytosol] + Phosphate [cytosol] + KDO(2)-lipid IV(A) [periplasm]
   Genes: WP_093978874.1 or WP_093979621.1

61. L-alanyl-D-glutamate transport in via proton symport (periplasm)
   L-alanine-D-glutamate [periplasm] + H+ [periplasm] → L-alanine-D-glutamate [cytosol] + H+ [cytosol]
   Genes: WP_031445459.1 or WP_093977294.1

62. Lactose transport via proton aniport (periplasm)
   Lactose [cytosol] + H+ [periplasm] → H+ [cytosol] + Lactose [periplasm]
   Genes: WP_093979828.1

63. L-lysine transport out via proton antiport (cytoplasm to periplasm)
   L-Lysine [cytosol] + H+ [periplasm] → H+ [cytosol] + L-Lysine [periplasm]
   Genes: WP_093979168.1

64. Maltohexaose transport via ABC system (periplasm)
   ATP [cytosol] + H2O [cytosol] + Maltohexaose [periplasm] → ADP [cytosol] + H+ [cytosol] + Maltohexaose [cytosol] + Phosphate [cytosol]

65. Methanol reversible transport via diffusion (periplasm)
   Methanol [periplasm] ⇌ Methanol [cytosol]
   Genes: none (spontaneous)

66. Manganese (Mn+2) transport in via proton symport (periplasm)
   H+ [periplasm] + Mn2+ [periplasm] → H+ [cytosol] + Mn2+ [cytosol]
   Genes: WP_093978338.1

67. Nickel transport out via antiport (periplasm)
   Nickel [cytosol] + H+ [periplasm] + Potassium [periplasm] → H+ [cytosol] + Potassium [cytosol] + Nickel [periplasm]
   Genes: (WP_093977906.1 and WP_093978612.1 and WP_093979236.1 and WP_093980063.1) or (WP_093978477.1 and WP_093980063.1 and WP_093980562.1 and WP_093980563.1)

68. Nitrate transport in via proton symport (periplasm)
   H+ [periplasm] + Nitrate [periplasm] → H+ [cytosol] + Nitrate [cytosol]

69. Oxalate:Formate antiporter (periplasm)
   Formate [cytosol] + Oxalate [periplasm] ⇌ Oxalate [cytosol] + Formate [periplasm]

70. Phosphatidate transport via ABC system (n-C12:0, periplasm)
   ATP [cytosol] + H2O [cytosol] + 1,2-didodecanoyl-sn-glycerol 3-phosphate [cytosol] → ADP [cytosol] + H+ [cytosol] + Phosphate [cytosol] + 1,2-didodecanoyl-sn-glycerol 3-phosphate [periplasm]
   Genes: WP_093978874.1 or WP_093979621.1

71. Phosphatidate transport via ABC system (n-C14:0, periplasm)
   ATP [cytosol] + H2O [cytosol] + 1,2-ditetradecanoyl-sn-glycerol 3-phosphate [cytosol] → ADP [cytosol] + H+ [cytosol] + Phosphate [cytosol] + 1,2-ditetradecanoyl-sn-glycerol 3-phosphate [periplasm]
   Genes: WP_093978874.1 or WP_093979621.1

72. Phosphatidate transport via ABC system (n-C14:1, periplasm)
   ATP [cytosol] + H2O [cytosol] + 1,2-ditetradec-7-enoyl-sn-glycerol 3-phosphate [cytosol] → ADP [cytosol] + H+ [cytosol] + Phosphate [cytosol] + 1,2-ditetradec-7-enoyl-sn-glycerol 3-phosphate [periplasm]
   Genes: WP_093978874.1 or WP_093979621.1

73. Phosphatidate transport via ABC system (n-C16:0, periplasm)
   ATP [cytosol] + H2O [cytosol] + 1,2-dihexadecanoyl-sn-glycerol 3-phosphate [cytosol] → ADP [cytosol] + H+ [cytosol] + Phosphate [cytosol] + 1,2-dihexadecanoyl-sn-glycerol 3-phosphate [periplasm]
   Genes: WP_093978874.1 or WP_093979621.1

74. Phosphatidate transport via ABC system (n-C16:1, periplasm)
   ATP [cytosol] + H2O [cytosol] + 1,2-dihexadec-9-enoyl-sn-glycerol 3-phosphate [cytosol] → ADP [cytosol] + H+ [cytosol] + Phosphate [cytosol] + 1,2-dihexadec-9-enoyl-sn-glycerol 3-phosphate [periplasm]
   Genes: WP_093978874.1 or WP_093979621.1

75. Phosphatidate transport via ABC system (n-C18:0, periplasm)
   ATP [cytosol] + H2O [cytosol] + 1,2-dioctadecanoyl-sn-glycerol 3-phosphate [cytosol] → ADP [cytosol] + H+ [cytosol] + Phosphate [cytosol] + 1,2-dioctadecanoyl-sn-glycerol 3-phosphate [periplasm]
   Genes: WP_093978874.1 or WP_093979621.1

76. Phosphatidate transport via ABC system (n-C18:1, periplasm)
   ATP [cytosol] + H2O [cytosol] + 1,2-dioctadec-11-enoyl-sn-glycerol 3-phosphate [cytosol] → ADP [cytosol] + H+ [cytosol] + Phosphate [cytosol] + 1,2-dioctadec-11-enoyl-sn-glycerol 3-phosphate [periplasm]
   Genes: WP_093978874.1 or WP_093979621.1

77. Phenylacetic acid transport via sodium symport MSF
   Sodium [periplasm] + Phenylacetic acid [periplasm] ⇌ Sodium [cytosol] + Phenylacetic acid [cytosol]

78. Phosphatidylethanolamine transport via ABC system (n-C12:0, periplasm)
   ATP [cytosol] + H2O [cytosol] + Phosphatidylethanolamine (didodecanoyl, n-C12:0) [cytosol] → ADP [cytosol] + H+ [cytosol] + Phosphate [cytosol] + Phosphatidylethanolamine (didodecanoyl, n-C12:0) [periplasm]
   Genes: WP_093977381.1 or WP_093978874.1 or WP_093979621.1

79. Phosphatidylethanolamine transport via ABC system (n-C14:0, periplasm)
   ATP [cytosol] + H2O [cytosol] + Phosphatidylethanolamine (ditetradecanoyl, n-C14:0) [cytosol] → ADP [cytosol] + H+ [cytosol] + Phosphate [cytosol] + Phosphatidylethanolamine (ditetradecanoyl, n-C14:0) [periplasm]
   Genes: WP_093978874.1 or WP_093979621.1

80. Phosphatidylethanolamine transport via ABC system (n-C14:1, periplasm)
   ATP [cytosol] + H2O [cytosol] + Phosphatidylethanolamine (ditetradec-7-enoyl, n-C14:1) [cytosol] → ADP [cytosol] + H+ [cytosol] + Phosphate [cytosol] + Phosphatidylethanolamine (ditetradec-7-enoyl, n-C14:1) [periplasm]
   Genes: WP_093978874.1 or WP_093979621.1

81. Phosphatidylethanolamine transport via ABC system (n-C16:0, periplasm)
   ATP [cytosol] + H2O [cytosol] + Phosphatidylethanolamine (dihexadecanoyl, n-C16:0) [cytosol] → ADP [cytosol] + H+ [cytosol] + Phosphate [cytosol] + Phosphatidylethanolamine (dihexadecanoyl, n-C16:0) [periplasm]
   Genes: WP_093977381.1 or WP_093978874.1 or WP_093979621.1

82. Phosphatidylethanolamine transport via ABC system (n-C16:1, periplasm)
   ATP [cytosol] + H2O [cytosol] + Phosphatidylethanolamine (dihexadec-9enoyl, n-C16:1) [cytosol] → ADP [cytosol] + H+ [cytosol] + Phosphate [cytosol] + Phosphatidylethanolamine (dihexadec-9enoyl, n-C16:1) [periplasm]
   Genes: WP_093977381.1 or WP_093978874.1 or WP_093979621.1

83. Phosphatidylethanolamine transport via ABC system (n-C18:0, periplasm)
   ATP [cytosol] + H2O [cytosol] + Phosphatidylethanolamine (dioctadecanoyl, n-C18:0) [cytosol] → ADP [cytosol] + H+ [cytosol] + Phosphate [cytosol] + Phosphatidylethanolamine (dioctadecanoyl, n-C18:0) [periplasm]
   Genes: WP_093977381.1 or WP_093978874.1 or WP_093979621.1

84. Phosphatidylethanolamine transport via ABC system (n-C18:1, periplasm)
   ATP [cytosol] + H2O [cytosol] + Phosphatidylethanolamine (dioctadec-11-enoyl, n-C18:1) [cytosol] → ADP [cytosol] + H+ [cytosol] + Phosphate [cytosol] + Phosphatidylethanolamine (dioctadec-11-enoyl, n-C18:1) [periplasm]
   Genes: WP_093977381.1 or WP_093978874.1 or WP_093979621.1

85. Phosphatidylglycerol transport via ABC system (n-C12:0, periplasm)
   ATP [cytosol] + H2O [cytosol] + Phosphatidylglycerol (didodecanoyl, n-C12:0) [cytosol] → ADP [cytosol] + H+ [cytosol] + Phosphate [cytosol] + Phosphatidylglycerol (didodecanoyl, n-C12:0) [periplasm]
   Genes: WP_093978874.1 or WP_093979621.1

86. Phosphatidylglycerol transport via ABC system (n-C14:0, periplasm)
   ATP [cytosol] + H2O [cytosol] + Phosphatidylglycerol (ditetradecanoyl, n-C14:0) [cytosol] → ADP [cytosol] + H+ [cytosol] + Phosphate [cytosol] + Phosphatidylglycerol (ditetradecanoyl, n-C14:0) [periplasm]
   Genes: WP_093978874.1 or WP_093979621.1

87. Phosphatidylglycerol transport via ABC system (n-C14:1, periplasm)
   ATP [cytosol] + H2O [cytosol] + Phosphatidylglycerol (ditetradec-7-enoyl, n-C14:1) [cytosol] → ADP [cytosol] + H+ [cytosol] + Phosphate [cytosol] + Phosphatidylglycerol (ditetradec-7-enoyl, n-C14:1) [periplasm]
   Genes: WP_093978874.1 or WP_093979621.1

88. Phosphatidylglycerol transport via ABC system (n-C16:0, periplasm)
   ATP [cytosol] + H2O [cytosol] + Phosphatidylglycerol (dihexadecanoyl, n-C16:0) [cytosol] → ADP [cytosol] + H+ [cytosol] + Phosphate [cytosol] + Phosphatidylglycerol (dihexadecanoyl, n-C16:0) [periplasm]
   Genes: WP_093978874.1 or WP_093979621.1

89. Phosphatidylglycerol transport via ABC system (n-C16:1, periplasm)
   ATP [cytosol] + H2O [cytosol] + Phosphatidylglycerol (dihexadec-9-enoyl, n-C16:1) [cytosol] → ADP [cytosol] + H+ [cytosol] + Phosphate [cytosol] + Phosphatidylglycerol (dihexadec-9-enoyl, n-C16:1) [periplasm]
   Genes: WP_093978874.1 or WP_093979621.1

90. Phosphatidylglycerol transport via ABC system (n-C18:0, periplasm)
   ATP [cytosol] + H2O [cytosol] + Phosphatidylglycerol (dioctadecanoyl, n-C18:0) [cytosol] → ADP [cytosol] + H+ [cytosol] + Phosphate [cytosol] + Phosphatidylglycerol (dioctadecanoyl, n-C18:0) [periplasm]
   Genes: WP_093978874.1 or WP_093979621.1

91. Phosphatidylglycerol transport via ABC system (n-C18:1, periplasm)
   ATP [cytosol] + H2O [cytosol] + Phosphatidylglycerol (dioctadec-11-enoyl, n-C18:1) [cytosol] → ADP [cytosol] + H+ [cytosol] + Phosphate [cytosol] + Phosphatidylglycerol (dioctadec-11-enoyl, n-C18:1) [periplasm]
   Genes: WP_093978874.1 or WP_093979621.1

92. Phosphatidylglycerophosphate transport via ABC system (n-C16:0, periplasm)
   ATP [cytosol] + H2O [cytosol] + Phosphatidylglycerophosphate (dihexadecanoyl, n-C16:0) [cytosol] → ADP [cytosol] + H+ [cytosol] + Phosphate [cytosol] + Phosphatidylglycerophosphate (dihexadecanoyl, n-C16:0) [periplasm]
   Genes: WP_093977381.1 or WP_093978874.1 or WP_093979621.1

93. Phosphatidylglycerophosphate transport via ABC system (n-C16:1, periplasm)
   ATP [cytosol] + H2O [cytosol] + Phosphatidylglycerophosphate (dihexadec-9-enoyl, n-C16:1) [cytosol] → ADP [cytosol] + H+ [cytosol] + Phosphate [cytosol] + Phosphatidylglycerophosphate (dihexadec-9-enoyl, n-C16:1) [periplasm]
   Genes: WP_093977381.1 or WP_093978874.1 or WP_093979621.1

94. Phosphatidylglycerophosphate transport via ABC system (n-C18:0, periplasm)
   ATP [cytosol] + H2O [cytosol] + Phosphatidylglycerophosphate (dioctadecanoyl, n-C18:0) [cytosol] → ADP [cytosol] + H+ [cytosol] + Phosphate [cytosol] + Phosphatidylglycerophosphate (dioctadecanoyl, n-C18:0) [periplasm]
   Genes: WP_093977381.1 or WP_093978874.1 or WP_093979621.1

95. Phosphatidylglycerophosphate transport via ABC system (n-C18:1, periplasm)
   ATP [cytosol] + H2O [cytosol] + Phosphatidylglycerophosphate (dioctadec-11-enoyl, n-C18:1) [cytosol] → ADP [cytosol] + H+ [cytosol] + Phosphate [cytosol] + Phosphatidylglycerophosphate (dioctadec-11-enoyl, n-C18:1) [periplasm]
   Genes: WP_093977381.1 or WP_093978874.1 or WP_093979621.1

96. Inorganic diphosphatase (one proton translocation) (periplasm), EC 3.6.1.1
   H2O [cytosol] + Diphosphate [cytosol] → 2 Phosphate [cytosol] + H+ [periplasm]
   Genes: WP_093977019.1

97. H+/Propionate symporter (periplasm)
   H+ [periplasm] + Propionate (n-C3:0) [periplasm] → H+ [cytosol] + Propionate (n-C3:0) [cytosol]
   Genes: WP_093979215.1

98. Na+/Propionate symporter (periplasm)
   Sodium [periplasm] + Propionate (n-C3:0) [periplasm] → Sodium [cytosol] + Propionate (n-C3:0) [cytosol]
   Genes: WP_093979215.1

99. L-Prolinylglycine (Pro-Gly) transport via ABC system (periplasm)
   ATP [cytosol] + H2O [cytosol] + L-Prolinylglycine [periplasm] → ADP [cytosol] + H+ [cytosol] + Phosphate [cytosol] + L-Prolinylglycine [cytosol]

100. Pyruvate reversible transport via proton symport (periplasm)
   H+ [periplasm] + Pyruvate [periplasm] ⇌ H+ [cytosol] + Pyruvate [cytosol]
   Genes: WP_093979215.1

101. Pyruvate transport via sodium symport
   Sodium [periplasm] + Pyruvate [periplasm] → Sodium [cytosol] + Pyruvate [cytosol]
   Genes: WP_093979215.1

102. Salmochelin S4 transport via ABC system periplasm
   ATP [cytosol] + H2O [cytosol] + Salmochelin-S4 [cytosol] → ADP [cytosol] + H+ [cytosol] + Phosphate [cytosol] + Salmochelin-S4 [periplasm]
   Genes: WP_031442330.1

103. Taurine transport via ABC system (periplasm), EC 3.6.3.36
   ATP [cytosol] + H2O [cytosol] + Taurine [periplasm] → ADP [cytosol] + H+ [cytosol] + Phosphate [cytosol] + Taurine [cytosol]

104. D-xylose transport in via proton symport (periplasm)
   H+ [periplasm] + D-Xylose [periplasm] → H+ [cytosol] + D-Xylose [cytosol]
   Genes: WP_031442347.1 or WP_051891902.1

105. L-xylulose transport in via proton symport (periplasm)
   H+ [periplasm] + L-Xylulose [periplasm] → H+ [cytosol] + L-Xylulose [cytosol]

106. Zinc transport out via antiport (periplasm)
   Zinc [cytosol] + H+ [periplasm] + Potassium [periplasm] → H+ [cytosol] + Potassium [cytosol] + Zinc [periplasm]
   Genes: (WP_093977906.1 and WP_093978612.1 and WP_093979236.1 and WP_093980063.1) or (WP_093978477.1 and WP_093980063.1 and WP_093980562.1 and WP_093980563.1)

107. Arsenate reversible transport via symport (periplasm)
   H+ [periplasm] + Arsenate [periplasm] ⇌ Arsenate [cytosol] + H+ [cytosol]

108. Arsenate transporter via sodium antiport (periplasm)
   Arsenate [cytosol] + Sodium [periplasm] → Sodium [cytosol] + Arsenate [periplasm]
   Genes: WP_093978743.1

109. L-cysteine uptake via ABC system (periplasm), EC 3.6.3.21
   ATP [cytosol] + H2O [cytosol] + L-Cysteine [periplasm] → ADP [cytosol] + L-Cysteine [cytosol] + H+ [cytosol] + Phosphate [cytosol]

110. L-cysteine export via facilitated transport
   L-Cysteine [cytosol] → L-Cysteine [periplasm]
   Genes: WP_093980032.1

111. Iron (II) transport via ABC system (GTP) (periplasm)
   GTP [cytosol] + H2O [cytosol] + Fe2+ [periplasm] → Fe2+ [cytosol] + GDP [cytosol] + H+ [cytosol] + Phosphate [cytosol]
   Genes: WP_093977147.1

112. Iron(II) transport out via antiport (periplasm)
   Fe2+ [cytosol] + H+ [periplasm] + Potassium [periplasm] → H+ [cytosol] + Potassium [cytosol] + Fe2+ [periplasm]
   Genes: (WP_093977906.1 and WP_093978612.1 and WP_093979236.1 and WP_093980063.1) or (WP_093978477.1 and WP_093980063.1 and WP_093980562.1 and WP_093980563.1)

113. Indole transport via proton symport, irreversible (periplasm)
   H+ [cytosol] + Indole [cytosol] → H+ [periplasm] + Indole [periplasm]
   Genes: WP_093979760.1 or (WP_093979230.1 and WP_093979761.1) or (WP_093979760.1 and WP_093979761.1)

114. Indole transport via proton symport, reversible (periplasm)
   H+ [periplasm] + Indole [periplasm] ⇌ H+ [cytosol] + Indole [cytosol]

115. Melibiose transport in via symport (periplasm)
   H+ [periplasm] + Melibiose [periplasm] → H+ [cytosol] + Melibiose [cytosol]

116. Melibiose transport in via antiport (periplasm)
   Melibiose [cytosol] + H+ [periplasm] → H+ [cytosol] + Melibiose [periplasm]
   Genes: WP_093979828.1

Genes: WP_093979215.1, WP_072864300.1, WP_093977386.1, WP_093979743.1, WP_093979828.1, WP_093978743.1, WP_093980105.1, WP_093980106.1, WP_093979341.1, WP_093977906.1, WP_093978612.1, WP_093979236.1, WP_093980063.1, WP_093978477.1, WP_093980562.1, WP_093980563.1, WP_093977127.1, WP_093980032.1, WP_093977999.1, WP_031441981.1, WP_093977147.1, WP_093979131.1, WP_093978957.1, WP_093980205.1, WP_051891902.1, WP_093978283.1, WP_093979760.1, WP_093979230.1, WP_093979761.1, WP_093980464.1, WP_093978874.1, WP_093979621.1, WP_031445459.1, WP_093977294.1, WP_093979168.1, WP_093978338.1, WP_093977381.1, WP_093977019.1, WP_031442330.1, WP_031442347.1

Subsystem: Transport, Inner Membrane